MapMan bin: Cell cycle organisation > mitosis and meiosis > chromatin condensation > condensin I complex
Species: Gossypium hirsutum
Database: MapMan bin assignment (PLAZA 5.0)
Identifier: 13.3.1.2
Parent bin: Cell cycle organisation > mitosis and meiosis > chromatin condensation
Child terms with annotated genes: Cell cycle organisation > mitosis and meiosis > chromatin condensation > condensin I complex > component CAP-D2A (2); Cell cycle organisation > mitosis and meiosis > chromatin condensation > condensin I complex > component CAP-G (4); Cell cycle organisation > mitosis and meiosis > chromatin condensation > condensin I complex > component CAP-H (3)

Cell cycle organisation > mitosis and meiosis > chromatin condensation > condensin I complex > component CAP-D2A (2):
- Gohir.A11G308300
- Gohir.D11G323700

Cell cycle organisation > mitosis and meiosis > chromatin condensation > condensin I complex > component CAP-G (4):
Gohir.A11G168700 Gohir.D04G112220 Gohir.D09G013833 Gohir.D11G174900

Cell cycle organisation > mitosis and meiosis > chromatin condensation > condensin I complex > component CAP-H (3):
Gohir.A07G081900 Gohir.A07G186000 Gohir.D07G088400
